MapMan bin: RNA processing > organelle machinery > RNA modification > C-to-U RNA editing > PPR-type RNA editing factor activities > RNA editing factor (SLG1)
Species: Triticum turgidum
Database: MapMan bin assignment (PLAZA 5.0)
Identifier: 16.11.3.3.4.31
Parent bin: RNA processing > organelle machinery > RNA modification > C-to-U RNA editing > PPR-type RNA editing factor activities

Genes assigned to this bin (2):
- TRITD2Bv1G155130
- TRITD2Av1G189470
